# Thiamine metabolism - Hydrocarboniclastica marina
KEGG pathway hmi00730
Organism: Hydrocarboniclastica marina (Prokaryotes > Bacteria > other Gammaproteobacteria > Hydrocarboniclastica)
Genes are placed on KEGG's reference pathway by orthology. The organism may not use every step.
Class: Metabolism > Metabolism of cofactors and vitamins

[Thiamine biosynthesis, prokaryotes, AIR (+ DXP/tyrosine) => TMP/TPP (module M00127, partly present)]
1) Sulfur-carrier protein => Adenylyl-[sulfur-carrier protein]. Reaction R07459. No gene is listed for this step.
2) Adenylyl-[sulfur-carrier protein] => Thiocarboxy-[sulfur-carrier protein]. Reaction R07461. No gene is listed for this step.
3) New starting compound: L-Tyrosine => Iminoglycine. Reaction R10246. No gene is listed for this step.
4) 1-Deoxy-D-xylulose 5-phosphate + Iminoglycine + Thiocarboxy-[sulfur-carrier protein] => 2-[(2R,5Z)-2-Carboxy-4-methylthiazol-5(2H)-ylidene]ethyl phosphate. 1-Deoxy-D-xylulose 5-phosphate + Iminoglycine + Thiocarboxy-[sulfur-carrier protein] <=> 2-[(2R,5Z)-2-Carboxy-4-methylthiazol-5(2H)-ylidene]ethyl phosphate + Sulfur-carrier protein + 2 H2O (R10247, EC 2.8.1.10). Catalysed by thiazole synthase: soil367_15675.
5) 2-[(2R,5Z)-2-Carboxy-4-methylthiazol-5(2H)-ylidene]ethyl phosphate => 2-(2-Carboxy-4-methylthiazol-5-yl)ethyl phosphate. Reaction R09977. No gene is listed for this step.
6) New starting compound: Aminoimidazole ribotide => 4-Amino-2-methyl-5-(phosphooxymethyl)pyrimidine. Aminoimidazole ribotide + S-Adenosyl-L-methionine <=> 4-Amino-2-methyl-5-(phosphooxymethyl)pyrimidine + 5'-Deoxyadenosine + L-Methionine + Formate + CO (R03472, EC 4.1.99.17). Catalysed by phosphomethylpyrimidine synthase: soil367_03235.
7) 4-Amino-2-methyl-5-(phosphooxymethyl)pyrimidine => 4-Amino-5-hydroxymethyl-2-methylpyrimidine diphosphate. ATP + 4-Amino-2-methyl-5-(phosphooxymethyl)pyrimidine <=> ADP + 4-Amino-5-hydroxymethyl-2-methylpyrimidine diphosphate (R04509, EC 2.7.4.7). Catalysed by hydroxymethylpyrimidine/phosphomethylpyrimidine kinase: soil367_02620.
8) 4-Amino-5-hydroxymethyl-2-methylpyrimidine diphosphate + 2-(2-Carboxy-4-methylthiazol-5-yl)ethyl phosphate => Thiamin monophosphate. 4-Amino-5-hydroxymethyl-2-methylpyrimidine diphosphate + 2-(2-Carboxy-4-methylthiazol-5-yl)ethyl phosphate <=> Thiamin monophosphate + Diphosphate + CO2 (R10712, EC 2.5.1.3). Catalysed by thiamine-phosphate pyrophosphorylase: soil367_02615.
9) Thiamin monophosphate => Thiamin diphosphate. ATP + Thiamin monophosphate <=> ADP + Thiamin diphosphate (R00617, EC 2.7.4.16). Catalysed by thiamine-monophosphate kinase: thiL (soil367_03565).

[Thiamine salvage pathway, HMP/HET => TMP (module M00899, partly present)]
1) 5-(2-Hydroxyethyl)-4-methylthiazole => 4-Methyl-5-(2-phosphooxyethyl)thiazole. Reaction R04448. No gene is listed for this step.
2) New starting compound: 4-Amino-5-hydroxymethyl-2-methylpyrimidine => 4-Amino-2-methyl-5-(phosphooxymethyl)pyrimidine. ATP + 4-Amino-5-hydroxymethyl-2-methylpyrimidine <=> ADP + 4-Amino-2-methyl-5-(phosphooxymethyl)pyrimidine (R03471, EC 2.7.1.49). Catalysed by hydroxymethylpyrimidine/phosphomethylpyrimidine kinase: soil367_02620.
3) 4-Amino-2-methyl-5-(phosphooxymethyl)pyrimidine => 4-Amino-5-hydroxymethyl-2-methylpyrimidine diphosphate. Reaction R04509 (soil367_02620), as in step 7 of module M00127.
4) 4-Amino-5-hydroxymethyl-2-methylpyrimidine diphosphate + 4-Methyl-5-(2-phosphooxyethyl)thiazole => Thiamin monophosphate. 4-Amino-5-hydroxymethyl-2-methylpyrimidine diphosphate + 4-Methyl-5-(2-phosphooxyethyl)thiazole <=> Diphosphate + Thiamin monophosphate (R03223, EC 2.5.1.3). Catalysed by thiamine-phosphate pyrophosphorylase: soil367_02615.

[Further reactions]
- Thiamin monophosphate => Thiamine. Thiamin monophosphate + H2O <=> Thiamine + Orthophosphate (R02135, EC 3.1.3.100). Catalysed by ribosome biogenesis GTPase / thiamine phosphate phosphatase: soil367_12170.
- Thiamin diphosphate => Thiamin monophosphate. Thiamin diphosphate + H2O <=> Thiamin monophosphate + Orthophosphate (R00615, EC 3.6.1.-). Catalysed by ribosome biogenesis GTPase / thiamine phosphate phosphatase: soil367_12170.
- Thiamin diphosphate => Thiamin triphosphate. Thiamin diphosphate + ADP <=> Thiamin triphosphate + AMP (R11319, EC 2.7.4.3). Catalysed by adenylate kinase: soil367_04820.
- D-Glyceraldehyde 3-phosphate + Pyruvate => 1-Deoxy-D-xylulose 5-phosphate. Pyruvate + D-Glyceraldehyde 3-phosphate <=> 1-Deoxy-D-xylulose 5-phosphate + CO2 (R05636, EC 2.2.1.7). Catalysed by 1-deoxy-D-xylulose-5-phosphate synthase: soil367_03965.
- [Enzyme]-cysteine + L-Cysteine => [Enzyme]-S-sulfanylcysteine. [Enzyme]-cysteine + L-Cysteine <=> [Enzyme]-S-sulfanylcysteine + L-Alanine (R07460, EC 2.8.1.7). Catalysed by cysteine desulfurase: soil367_08040, soil367_16955.
